EMBL GEMs Sinorhizobium meliloti 1021: Sulfur metabolism
Organism: Sinorhizobium meliloti 1021
6 reactions and 2 genes.
The model file names no subsystems; reactions are grouped by the subsystem or pathway that their identifiers have in BiGG, VMH, KEGG or MetaCyc, so a group may be only a fragment of its pathway.

- Adenosine 5'-phosphosulfate + Reduced thioredoxin → AMP + 2 H+ + Sulfite + Oxidized thioredoxin in the cytosol. Adenosine 5'-phosphosulfate reductase; (EC 1.8.4.10), encoded by NP_385050.1.
- 5 H+ + 3 NADPH + Sulfite → 3 H2O + Hydrogen sulfide + 3 NADP+ in the cytosol. Sulfite reductase (NADPH2) (EC 1.8.1.2), no gene assigned.
- 2 Reduced glutathione + Thiosulfate ⇌ Oxidized glutathione + Hydrogen sulfide + Sulfite in the cytosol. Thiosulfate Reductase (EC 2.8.1.3), no gene assigned.
- Reduced FMN + O2 + Taurine → Aminoacetaldehyde + FMN + H+ + H2O + Sulfite in the cytosol. FMNH2 dependent monooxygenase, no gene assigned.
- Aminoacetaldehyde + H2O + NAD+ → Glycine + 2 H+ + NADH in the cytosol. Aminoacetaldehyde oxidation, encoded by NP_386457.1.
- 3 H2O + 3 NADP+ + Methanethiol ⇌ 4 H+ + Methanesulfonate + 3 NADPH in the cytosol. Metanesulfonate reductase  NADPH2 (EC 1.8.2.2), no gene assigned.